Valine, leucine, and isoleucine metabolism in Aquifex aeolicus VF5
Subsystem of EMBL GEMs Aquifex aeolicus VF5, a genome-scale metabolic model of Aquifex aeolicus VF5. It holds 16 reactions and 11 genes.
The model file names no subsystems; reactions are grouped by the subsystem or pathway that their identifiers have in BiGG, VMH, KEGG or MetaCyc, so a group may be only a fragment of its pathway.

1. Acetolactate synthase (ACLS), EC 2.2.1.6
   H+ + 2 Pyruvate -> (S)-2-Acetolactate + CO2  (cytosol)
   Genes: NP_213319.1 and NP_214271.1

2. Ketol-acid reductoisomerase (2,3-dihydroxy-3-methylbutanoate) (KARA1), EC 1.1.1.86
   (R)-2,3-Dihydroxy-3-methylbutanoate + NADP+ <-> (S)-2-Acetolactate + H+ + NADPH  (cytosol)
   Genes: NP_213853.1

3. Dihydroxy-acid dehydratase (2,3-dihydroxy-3-methylbutanoate) (DHAD1), EC 4.2.1.9
   (R)-2,3-Dihydroxy-3-methylbutanoate -> 3-Methyl-2-oxobutanoate + H2O  (cytosol)
   Genes: NP_213022.1 or NP_213570.1

4. 2-isopropylmalate synthase (IPPS), EC 2.3.3.13
   3-Methyl-2-oxobutanoate + Acetyl-CoA + H2O -> 3-Carboxy-3-hydroxy-4-methylpentanoate + CoA + H+  (cytosol)
   Genes: NP_213242.1 or NP_214431.1

5. 2-isopropylmalate hydratase (IPPMIb), EC 4.2.1.33
   2-Isopropylmaleate + H2O <-> 3-Carboxy-3-hydroxy-4-methylpentanoate  (cytosol)
   Genes: NP_213641.1 and NP_213964.2

6. Valine transaminase (VALTA), EC 2.6.1.6
   2-Oxoglutarate + L-Valine <-> 3-Methyl-2-oxobutanoate + L-Glutamate  (cytosol)
   Genes: NP_214301.1

7. Isoleucine transaminase (ILETA), EC 2.6.1.42
   2-Oxoglutarate + L-Isoleucine <-> (S)-3-Methyl-2-oxopentanoate + L-Glutamate  (cytosol)
   Genes: NP_214301.1

8. Leucine transaminase (LEUTA), EC 2.6.1.67
   2-Oxoglutarate + L-Leucine <-> 4-Methyl-2-oxopentanoate + L-Glutamate  (cytosol)
   Genes: NP_214301.1

9. Leucine transaminase (irreversible) (LEUTAi), EC 2.6.1.67
   4-Methyl-2-oxopentanoate + L-Glutamate -> 2-Oxoglutarate + L-Leucine  (cytosol)
   Genes: NP_214301.1

10. 3-isopropylmalate dehydrogenase (IPMD), EC 1.1.1.85
   3-Carboxy-2-hydroxy-4-methylpentanoate + NAD+ -> 3-Carboxy-4-methyl-2-oxopentanoate + H+ + NADH  (cytosol)
   Genes: NP_213167.1

11. 2-Oxo-4-methyl-3-carboxypentanoate decarboxylation (OMCDC), EC 1.1.1.85
   3-Carboxy-4-methyl-2-oxopentanoate + H+ -> 4-Methyl-2-oxopentanoate + CO2  (cytosol)
   Genes: none (spontaneous)

12. 3-isopropylmalate dehydratase (IPPMIa), EC 4.2.1.33
   3-Carboxy-2-hydroxy-4-methylpentanoate <-> 2-Isopropylmaleate + H2O  (cytosol)
   Genes: NP_213641.1 and NP_213964.2

13. L-threonine deaminase (THRD_L), EC 4.3.1.19
   L-Threonine -> 2-Oxobutanoate + Ammonium  (cytosol)

14. 2-aceto-2-hydroxybutanoate synthase (ACHBS), EC 2.2.1.6
   2-Oxobutanoate + H+ + Pyruvate -> (S)-2-Aceto-2-hydroxybutanoate + CO2  (cytosol)
   Genes: NP_213319.1 and NP_214271.1

15. Ketol-acid reductoisomerase (2-Acetolactate) (KARA2), EC 1.1.1.86
   (S)-2-Aceto-2-hydroxybutanoate + H+ + NADPH <-> (R)-2,3-Dihydroxy-3-methylpentanoate + NADP+  (cytosol)
   Genes: NP_213853.1

16. Dihydroxy-acid dehydratase (2,3-dihydroxy-3-methylpentanoate) (DHAD2), EC 4.2.1.9
   (R)-2,3-Dihydroxy-3-methylpentanoate -> (S)-3-Methyl-2-oxopentanoate + H2O  (cytosol)
   Genes: NP_213022.1 or NP_213570.1

Genes: NP_213319.1, NP_214271.1, NP_213022.1, NP_213570.1, NP_214301.1, NP_213167.1, NP_213641.1, NP_213964.2, NP_213242.1, NP_214431.1, NP_213853.1